Glycogen biosynthesis in Mycolicibacterium llatzerense

Class: Glycan biosynthesis. Proteins placed by automatic annotation (unreviewed entries).

Member: glucose-1-phosphate adenylyltransferase (EC 2.7.7.27). Genes: glgC (TL10_05310, A0A0D1LB94), glgC (TL10_11660, A0A0D1LL57)
  alpha-D-glucose 1-phosphate + ATP + H(+) = ADP-alpha-D-glucose + diphosphate [RHEA:12120]
Member: maltokinase (EC 2.7.1.175). Genes: TL10_12105 (A0A0D1L770)
  D-maltose + ATP = alpha-maltose 1-phosphate + ADP + H(+) [RHEA:31915]
Other members. Genes: glgB (TL10_01445, A0A0D1K0U8)
